Organism: Acer truncatum
Source: MapMan bin assignment (PLAZA 5.0)

Genes assigned to this bin (1):
- Atru.chr11.1960

MapMan bin: DNA damage response > DNA repair polymerase activities > DNA polymerase lambda (POLL)
Identifier: 14.2.4
Parent bin: DNA damage response > DNA repair polymerase activities
